Gibberellin biosynthesis II (early C-3 hydroxylation)

Organism: Gossypium raimondii
Source: Plant Reactome R-GRA-1119377; GO: gibberellin biosynthetic process (GO:0009686)

Inferred computationally, by protein orthology, from the curated rice pathway; names of forms and residue numbers follow that pathway's proteins.

Part of: Hormone signaling, transport, and metabolism

Steps in order:

Reaction 1: GA14+O2+alpha-ketoglutarate->GA37+CO2+succinate
GA14 + O2 + 2OG -> GA37 + CO2 + SUCCA
Location: cytosol
Where:
  GA14 = gibberellin A14
  2OG = 2-oxoglutarate(2-)
  GA37 = gibberellin A37
  SUCCA = succinate(2-)
Followed by: step 2

Reaction 2: GA37+alpha-ketoglutarate+O2->GA36+succinate+CO2+H2O
GA37 + 2OG + O2 -> GA36 + SUCCA + CO2 + H2O
Location: cytosol
Where:
  GA36 = gibberellin A36
Followed by: step 3

Reaction 3: GA36+O2+alpha-ketoglutarate->GA4+succinate+CO2
GA36 + O2 + 2OG -> GA4 + SUCCA + CO2
Location: cytosol
Where:
  GA4 = gibberellin A4